# plasmalogen metabolic pathway

Organism: Rattus rattus
Source: Rat Genome Database Pathway Ontology annotations
Evidence codes: ISO sequence orthology

Those metabolic reactions involved in the synthesis, utilization and/or degradation of plasmalogen, a type of ether phospholipid found in many tissues, particularly in the cardiovascular, immune and nervous system.

Genes annotated directly: ISO from SMPDB (5):
Agpat1, Agps, Cept1, Gnpat, Plpp1

Identifier: PW:0001876
Parent terms: is a glycerophospholipid metabolic pathway
Child terms with annotated genes: plasmalogen biosynthetic pathway (5)
